Propanoate metabolism in unclassified ML615J-28 Tenericutes (metagenomic species pangenome msp_1008)
Subsystem of Gut microbiome atlas model msp_1008, a genome-scale metabolic model of unclassified ML615J-28 Tenericutes (metagenomic species pangenome msp_1008). It holds 6 reactions.
The model file names no subsystems; reactions are grouped by the subsystem or pathway that their identifiers have in BiGG, VMH, KEGG or MetaCyc, so a group may be only a fragment of its pathway.

1. acetyl-CoA:phosphate acetyltransferase (rxn00670), EC 2.3.1.8
   Phosphate + H+ + Propionyl-CoA <=> CoA + Propionyl phosphate  (cytosol)

2. ATP:acetate phosphotransferase (rxn00985), EC 2.7.2.1, 2.7.2.15
   ADP + Propionyl phosphate => ATP + H+ + Propionate  (cytosol)

3. 2-Hydroxybutyrate:NAD+ oxidoreductase (rxn00741), EC 1.1.1.27
   NADH + H+ + 2-Oxobutyrate => NAD + 2-Hydroxybutyrate  (cytosol)

4. Acetoacetyl-CoA:acetate CoA-transferase (rxn00990), EC 2.8.3.8
   Acetate + Acetoacetyl-CoA <=> Acetyl-CoA + Acetoacetate  (cytosol)

5. Propane-1,2-diol:NAD+ oxidoreductase (rxn01615), EC 1.1.1.77
   NADH + H+ + L-Lactaldehyde => NAD + 1,2-Propanediol  (cytosol)

6. 2-Hydroxybutane-1,2,3-tricarboxylate hydro-lyase (rxn03060), EC 4.2.1.79
   2-Methylcitrate <=> H2O + cis-2-Methylaconitate  (cytosol)